Protein glycosylation in Pelagerythrobacter marensis

Class: Protein modification. Proteins placed by automatic annotation (unreviewed entries).

Other members. Genes: AM2010_487 (A0A0G3X7K5)
